# FGL1
Organism: Canis lupus familiaris

Receptors in cell-cell communication lists:
- LAG3: listed by ConnectomeDB2025; inferred from the human pair; PMID 30580966